Organism: Paremcibacter congregatus. Proteins placed by automatic annotation (unreviewed entries).

Member: tRNA (guanine(46)-N(7))-methyltransferase (EC 2.1.1.33). Genes: trmB (CRD36_13445, A0A2G4YPQ6)
  guanosine(46) in tRNA + S-adenosyl-L-methionine = N(7)-methylguanosine(46) in tRNA + S-adenosyl-L-homocysteine [RHEA:42708]

Pathway: N(7)-methylguanine-tRNA biosynthesis (trna modification) in Paremcibacter congregatus.
